# Tp2g17530 targets

Organism: Thellungiella parvula
Source: PlantRegMap
Method: promoter scan with the factor's binding motif, no further support

Genes with the motif in their promoter (187):
Tp7g36130, Tp3g26900, Tp3g10470, Tp7g24030, Tp3g24210, Tp5g15870, Tp1g19280, Tp7g25590, Tp5g35940, Tp5g20150, Tp2g00430, Tp5g04060, Tp4g00120, Tp2g25930, Tp1g01440, Tp4g19910, Tp6g22000, Tp7g29210, Tp4g14400, Tp3g20200, Tp2g02970, Tp4g18940, Tp6g18660, Tp1g08180, Tp1g08000,
Tp3g13290, Tp6g32710, Tp1g15200, Tp6g38900, Tp2g18340, Tp1g35860, Tp3g11380, Tp6g18610, Tp4g18050, Tp1g02980, Tp6g23360, Tp3g08960, Tp3g10960, Tp5g24860, Tp1g25490, Tp5g30980, Tp4g25700, Tp6g11240, Tp6g22160, Tp6g30770, Tp6g29590, Tp1g02440, Tp7g18020, Tp1g01340, Tp2g30370,
Tp3g14210, Tp7g29550, Tp3g28220, Tp3g20630, Tp1g06760, Tp7g02570, Tp3g12580, Tp1g41930, Tp3g01960, Tp4g06310, Tp3g19340, Tp6g36160, Tp2g16330, Tp7g28760, Tp7g28770, Tp1g34820, Tp4g02000, Tp2g16740, Tp1g28160, Tp2g26060, Tp5g33380, Tp6g24570, Tp3g16460, Tp3g00070, Tp7g26140,
Tp2g14480, Tp5g14130, Tp1g33080, Tp7g28930, Tp5g32250, Tp7g35890, Tp5g04000, Tp3g15530, Tp6g04180, Tp6g16710, Tp3g11440, Tp4g00140, Tp2g24400, Tp6g24270, Tp2g21280, Tp7g11130, Tp1g25200, Tp2g14080, Tp1g36320, Tp6g21960, Tp3g30310, Tp4g18040, Tp3g19540, Tp7g24180, Tp7g19860,
Tp4g01040, Tp5g09510, Tp4g25990, Tp6g32870, Tp3g01810, Tp2g12050, Tp6g23420, Tp7g06220, Tp7g17960, Tp2g06960, Tp4g29900, Tp7g23970, Tp2g23360, Tp4g18880, Tp3g19060, Tp7g26650, Tp2g10720, Tp3g30320, Tp7g29790, Tp6g12970, Tp3g13780, Tp7g12480, Tp1g01450, Tp7g28920, Tp5g35510,
Tp2g18650, Tp6g30270, Tp7g18490, Tp5g32710, Tp6g14850, Tp4g00180, Tp4g14890, Tp3g02930, Tp6g20250, Tp7g22730, Tp2g21940, Tp2g19580, Tp2g28400, Tp1g36600, Tp7g13330, Tp7g32270, Tp3g07680, Tp5g11410, Tp6g04620, Tp3g11340, Tp6g34520, Tp1g05640, Tp5g21910, Tp1g01860, Tp5g00920,
Tp6g33540, Tp5g03210, Tp2g27050, Tp6g38580, Tp5g24110, Tp2g07440, Tp7g15360, Tp5g30920, Tp6g19590, Tp1g15400, Tp6g26290, Tp1g14320, Tp5g20210, Tp5g09110, Tp7g13450, Tp6g15220, Tp4g28010, Tp2g25580, Tp6g36300, Tp7g33720, Tp6g15180, Tp5g26970, Tp3g08360, Tp3g07580, Tp6g27470,
Tp1g22270, Tp7g07280, Tp6g07440, Tp7g12640, Tp5g05460, Tp7g04170, Tp2g27710, Tp2g24060, Tp6g13510, Tp4g00170, Tp1g23430, Tp6g16500
